GMP biosynthesis via salvage pathway in Zobellella taiwanensis

Class: Purine metabolism. Proteins placed by automatic annotation (unreviewed entries).

Sub-pathway: GMP from guanine
Step 1 of 1: hypoxanthine phosphoribosyltransferase (EC 2.4.2.8); xanthine phosphoribosyltransferase (EC 2.4.2.22). Genes: gpt (C7I36_05140, A0A2P7R5H7)
  GMP + diphosphate = guanine + 5-phospho-alpha-D-ribose 1-diphosphate [RHEA:25424]
  IMP + diphosphate = hypoxanthine + 5-phospho-alpha-D-ribose 1-diphosphate [RHEA:17973]
  XMP + diphosphate = xanthine + 5-phospho-alpha-D-ribose 1-diphosphate [RHEA:10800]

Not placed at a step:
Member: inosine kinase (EC 2.7.1.73). Genes: gsk (C7I36_09410, A0A2P7QX00)
  inosine + ATP = IMP + ADP + H(+) [RHEA:21140]
  guanosine + ATP = GMP + ADP + H(+) [RHEA:27710]
